Organism: Pseudolactococcus hodotermopsidis. Proteins placed by automatic annotation (unreviewed entries).

Member: glucose-6-phosphate isomerase (EC 5.3.1.9). Genes: pgi (Hs30E_16820, A0A6A0BFT3)
  alpha-D-glucose 6-phosphate = beta-D-fructose 6-phosphate [RHEA:11816]
Member: triose-phosphate isomerase (EC 5.3.1.1). Genes: tpiA (Hs30E_13970, A0A6A0BDG3)
  D-glyceraldehyde 3-phosphate = dihydroxyacetone phosphate [RHEA:18585]

Pathway: gluconeogenesis (carbohydrate biosynthesis) in Pseudolactococcus hodotermopsidis.
